Pathway: Bacterial chemotaxis - Pseudomonas plecoglossicida
KEGG pathway ppj02030
Organism: Pseudomonas plecoglossicida (Prokaryotes > Bacteria > other Gammaproteobacteria > Pseudomonas)
Genes are placed on KEGG's reference pathway by orthology. The organism may not use every step.
Class: Cellular Processes > Cell motility

Chemotaxis is the process by which cells sense chemical gradients in their environment and then move towards more favorable conditions. In chemotaxis, events at the receptors control autophosphorylation of the CheA histidine kinase, and the phosphohistidine is the substrate for the response regulator CheY, which catalyzes the transfer of the phosphoryl group to a conserved aspartate. The resulting CheY-P can interact with the switch mechanism in the motor. This interaction causes a change in behavior, such as in direction or speed of rotation of flagella.

Interactions and regulation (reference wiring, genes placed by orthology)
* RK21_00755 [cheA] activates RK21_00753 [cheY], RK21_00756 [cheB]/RK21_01408 [cheB]/RK21_01975 [cheBR] and RK21_00703 [cheV]/RK21_04142 [cheV]/RK21_03299 [cheV] by phosphorylation.
* RK21_00756 [cheB]/RK21_01408 [cheB]/RK21_01975 [cheBR] activates and inhibits RK21_04170 [mcp] group (RK21_04170 [mcp], RK21_05499 [mcp], RK21_05500 [mcp], RK21_04418 [mcp], RK21_00029 [mcp], RK21_00490 [mcp], RK21_04704 [mcp], RK21_04707 [mcp], RK21_01090 [mcp], RK21_01593 [mcp], RK21_01776 [mcp], RK21_02380 [mcp], RK21_02658 [mcp], RK21_03175 [mcp], RK21_03309 [mcp], RK21_03572 [mcp], RK21_00240 [mcp]) and RK21_00629 [aer] group (RK21_00629 [aer], RK21_03167 [aer], RK21_03320 [aer], RK21_01113 [aer]) by demethylation.
* RK21_00629 [aer] group activates the complex of RK21_00761 [cheW]/RK21_00762 [cheW] + RK21_00755 [cheA].
* RK21_04170 [mcp] group activates the complex of RK21_00761 [cheW]/RK21_00762 [cheW] + RK21_00755 [cheA].
* RK21_00753 [cheY] acts indirectly on the complex of RK21_00743 [fliN] + RK21_00742 [fliM] + RK21_00732 [fliG].
* The complex of RK21_00743 [fliN] + RK21_00742 [fliM] + RK21_00732 [fliG] acts indirectly on the complex of RK21_05625 [motA]/RK21_00757 [motA] + RK21_05626 [motB]/RK21_00758 [motB].
* RK21_00704 [cheR]/RK21_01407 [cheR]/RK21_01975 [cheBR] activates and inhibits RK21_04170 [mcp] group and RK21_00629 [aer] group by methylation.
* RK21_00754 [cheZ] inhibits RK21_00753 [cheY] by dephosphorylation.
* RK21_00743 [fliN] inhibits RK21_00753 [cheY] by dephosphorylation.
* D-Ribose activates RK21_03011 [rbsB]/RK21_02587 [rbsB].
* Dipeptide activates RK21_04050 [dppA] group (RK21_04050 [dppA], RK21_04051 [dppA], RK21_04053 [dppA], RK21_04918 [dppA]).

Genes
* RK21_04170: chemotaxis protein [K03406]
* RK21_05499: methyl-accepting chemotaxis sensory transducer [K03406]
* RK21_05500: methyl-accepting chemotaxis sensory transducer [K03406]
* RK21_04418: methyl-accepting chemotaxis sensory transducer [K03406]
* RK21_00029: methyl-accepting chemotaxis sensory transducer [K03406]
* RK21_00490: methyl-accepting chemotaxis protein [K03406]
* RK21_04704: methyl-accepting chemotaxis sensory transducer [K03406]
* RK21_04707: methyl-accepting chemotaxis sensory transducer [K03406]
* RK21_01090: methyl-accepting chemotaxis sensory transducer [K03406]
* RK21_01593: methyl-accepting chemotaxis protein [K03406]
* RK21_01776: pili assembly chaperone [K03406]
* RK21_02380: methyl-accepting chemotaxis sensory transducer [K03406]
* RK21_02658: chemotaxis protein [K03406]
* RK21_03175: methyl-accepting chemotaxis sensory transducer [K03406]
* RK21_03309: methyl-accepting chemotaxis sensory transducer [K03406]
* RK21_03572: methyl-accepting chemotaxis sensory transducer [K03406]
* RK21_00240: methyl-accepting chemotaxis sensory transducer with Cache sensor [K03406]
* RK21_00629: methyl-accepting chemotaxis sensory transducer with Pas/Pac sensor [K03776]
* RK21_03167: chemotaxis protein [K03776]
* RK21_03320: methyl-accepting chemotaxis sensory transducer [K03776]
* RK21_01113: methyl-accepting chemotaxis protein [K03776]
* RK21_03011: LacI family transcriptional regulator [K10439]
* RK21_02587: sugar ABC transporter periplasmic protein [K10439]
* RK21_04050: extracellular solute-binding protein [K12368]
* RK21_04051: extracellular solute-binding protein [K12368]
* RK21_04053: extracellular solute-binding protein [K12368]
* RK21_04918: peptide ABC transporter substrate-binding protein [K12368]
* RK21_00755: CheA signal transduction histidine kinase [K03407; EC 2.7.13.3]
* RK21_00761: putative CheW protein [K03408]
* RK21_00762: purine-binding chemotaxis protein CheW [K03408]
* RK21_00753: response regulator receiver protein [K03413]
* RK21_00754: protein phosphatase [K03414]
* RK21_00756: chemotaxis-specific methylesterase [K03412; EC 3.1.1.61, 3.5.1.44]
* RK21_01408: CheB methylesterase [K03412; EC 3.1.1.61, 3.5.1.44]
* RK21_01975: chemotaxis protein [K13924; EC 2.1.1.80, 3.1.1.61]
* RK21_00703: chemotaxis protein CheV [K03415]
* RK21_04142: response regulator receiver modulated CheW protein [K03415]
* RK21_03299: response regulator receiver modulated CheW protein [K03415]
* RK21_00704: chemotaxis protein CheR [K00575; EC 2.1.1.80]
* RK21_01407: chemotaxis protein CheR [K00575; EC 2.1.1.80]
* RK21_00732: flagellar motor switch protein G [K02410]
* RK21_00742: flagellar motor switch protein FliM [K02416]
* RK21_00743: flagellar motor switch protein FliN [K02417]
* RK21_05625: flagellar motor protein MotA [K02556]
* RK21_00757: flagellar motor protein [K02556]
* RK21_05626: flagellar motor protein MotB [K02557]
* RK21_00758: flagellar motor protein MotD [K02557]
